Xylan degradation in Acetivibrio clariflavus DSM 19732

Class: Glycan degradation. Proteins placed by automatic annotation (unreviewed entries).

Other members. Genes: Clocl_3103 (G8LV53), Clocl_2083 (G8LWL2), Clocl_3361 (G8LXE2), Clocl_2441 (G8LZS6), Clocl_1480 (G8M209)
